Organism: Blautia liquoris. Proteins placed by automatic annotation (unreviewed entries).

Sub-pathway: phenylpyruvate from prephenate
Step 1 of 1: prephenate dehydratase (EC 4.2.1.51); chorismate mutase (EC 5.4.99.5). Genes: pheA (INP51_09195, A0A7M2RLP2)
  prephenate + H(+) = 3-phenylpyruvate + CO2 + H2O [RHEA:21648]
  chorismate = prephenate [RHEA:13897]

Pathway: L-phenylalanine biosynthesis (amino-acid biosynthesis) in Blautia liquoris.
